Pathway: Riboflavin metabolism - Aquitalea sp. USM4
KEGG pathway aqs00740
Organism: Aquitalea sp. USM4 (Prokaryotes > Bacteria > Betaproteobacteria > Aquitalea)
Derived from the reference map by orthology, which does not show that the pathway is active here.
Class: Metabolism > Metabolism of cofactors and vitamins

Riboflavin biosynthesis, plants and bacteria, GTP => riboflavin/FMN/FAD (module M00125, partly present):
(1) GTP => 2,5-Diamino-6-(5-phospho-D-ribosylamino)pyrimidin-4(3H)-one. GTP + 4 H2O <=> Formate + 2,5-Diamino-6-(5-phospho-D-ribosylamino)pyrimidin-4(3H)-one + 2 Orthophosphate (R00425, EC 3.5.4.25). Catalysed by GTP cyclohydrolase II: ribA (DKK66_01345); 3,4-dihydroxy 2-butanone 4-phosphate synthase / GTP cyclohydrolase II: ribB (DKK66_18230).
(2) 2,5-Diamino-6-(5-phospho-D-ribosylamino)pyrimidin-4(3H)-one => 5-Amino-6-(5'-phosphoribosylamino)uracil. 2,5-Diamino-6-(5-phospho-D-ribosylamino)pyrimidin-4(3H)-one + H2O <=> 5-Amino-6-(5'-phosphoribosylamino)uracil + Ammonia (R03459, EC 3.5.4.26). Catalysed by diaminohydroxyphosphoribosylaminopyrimidine deaminase / 5-amino-6-(5-phosphoribosylamino)uracil reductase: ribD (DKK66_02690).
(3) 5-Amino-6-(5'-phosphoribosylamino)uracil => 5-Amino-6-(5'-phospho-D-ribitylamino)uracil. 5-Amino-6-(5'-phospho-D-ribitylamino)uracil + NADP+ <=> 5-Amino-6-(5'-phosphoribosylamino)uracil + NADPH + H+ (R03458, EC 1.1.1.193). Catalysed by diaminohydroxyphosphoribosylaminopyrimidine deaminase / 5-amino-6-(5-phosphoribosylamino)uracil reductase: ribD.
(4) 5-Amino-6-(5'-phospho-D-ribitylamino)uracil => 5-Amino-6-(1-D-ribitylamino)uracil. Reaction R07280. No gene is listed for this step.
(5) New starting compound: D-Ribulose 5-phosphate => L-3,4-Dihydroxybutan-2-one 4-phosphate. D-Ribulose 5-phosphate <=> L-3,4-Dihydroxybutan-2-one 4-phosphate + Formate (R07281, EC 4.1.99.12). Catalysed by 3,4-dihydroxy 2-butanone 4-phosphate synthase / GTP cyclohydrolase II: ribB.
(6) 5-Amino-6-(1-D-ribitylamino)uracil + L-3,4-Dihydroxybutan-2-one 4-phosphate => 6,7-Dimethyl-8-(D-ribityl)lumazine. 5-Amino-6-(1-D-ribitylamino)uracil + L-3,4-Dihydroxybutan-2-one 4-phosphate <=> 6,7-Dimethyl-8-(D-ribityl)lumazine + 2 H2O + Orthophosphate (R04457, EC 2.5.1.78). Catalysed by 6,7-dimethyl-8-ribityllumazine synthase: DKK66_18225.
(7) 6,7-Dimethyl-8-(D-ribityl)lumazine => Riboflavin. 2 6,7-Dimethyl-8-(D-ribityl)lumazine <=> Riboflavin + 5-Amino-6-(1-D-ribitylamino)uracil (R00066, EC 2.5.1.9). Catalysed by riboflavin synthase: DKK66_18235.
(8) Riboflavin => FMN. ATP + Riboflavin <=> ADP + FMN (R00549, EC 2.7.1.26). Catalysed by riboflavin kinase / FMN adenylyltransferase: DKK66_11770.
(9) FMN => FAD. ATP + FMN <=> Diphosphate + FAD (R00161, EC 2.7.7.2). Catalysed by riboflavin kinase / FMN adenylyltransferase: DKK66_11770.

Further reactions:
* FMN => Reduced FMN. Reduced FMN + NAD+ <=> FMN + NADH + H+ (R05705, EC 1.5.1.36, 1.5.1.39). Catalysed by FMN reductase [NAD(P)H]: DKK66_12120; 4-hydroxyphenylacetate 3-hydroxylase, reductase component: DKK66_02160.
* Reduced FMN => Dimethylbenzimidazole. Reduced FMN + Oxygen <=> Dimethylbenzimidazole + D-Erythrose 4-phosphate + H2O (R09083, EC 1.13.11.79). Catalysed by 5,6-dimethylbenzimidazole synthase: bluB (DKK66_15345).
* Dimethylallyl phosphate + Reduced FMN => Prenylated FMNH2. Dimethylallyl phosphate + Reduced FMN <=> Prenylated FMNH2 + Orthophosphate (R11225, EC 2.5.1.129). Catalysed by flavin prenyltransferase: DKK66_03560.
* FMN => Reduced FMN. Reduced FMN + NADP+ <=> FMN + NADPH + H+ (R05706, EC 1.5.1.38, 1.5.1.39). Catalysed by FMN reductase: ssuE (DKK66_18405); FMN reductase [NAD(P)H]: DKK66_12120.
* Riboflavin => Reduced riboflavin. Reduced riboflavin + NAD+ <=> Riboflavin + NADH + H+ (R09750, EC 1.5.1.36). Catalysed by 4-hydroxyphenylacetate 3-hydroxylase, reductase component: DKK66_02160.
* FAD => FADH2. FADH2 + NAD+ <=> FAD + NADH + H+ (R09748, EC 1.5.1.36). Catalysed by 4-hydroxyphenylacetate 3-hydroxylase, reductase component: DKK66_02160.
* Dimethylallyl diphosphate => Dimethylallyl phosphate. Dimethylallyl diphosphate + H2O <=> Dimethylallyl phosphate + Orthophosphate (R12896, EC 3.6.1.-). Catalysed by ADP-ribose diphosphatase: DKK66_01640.

Compounds on the reference map, across all species:
FAD; GTP; FMN; D-Ribulose 5-phosphate; Dimethylallyl diphosphate; Riboflavin; Ribitol; Reduced riboflavin; 5-Amino-6-(5'-phosphoribosylamino)uracil; 2,5-Diamino-6-(5-phospho-D-ribosylamino)pyrimidin-4(3H)-one; FADH2; Prenol; Lumichrome; Reduced FMN; Dimethylbenzimidazole; 6,7-Dimethyl-8-(D-ribityl)lumazine; 5-Amino-6-(5'-phospho-D-ribitylamino)uracil; 5-Amino-6-(1-D-ribitylamino)uracil; 7-Hydroxy-6-methyl-8-ribityllumazine; L-3,4-Dihydroxybutan-2-one 4-phosphate; 2-Amino-5-formylamino-6-(5-phospho-D-ribosylamino)pyrimidin-4(3H)-one; 2,5-Diamino-6-(5-phospho-D-ribitylamino)pyrimidin-4(3H)-one; Dimethylallyl phosphate; Prenylated FMNH2

Related pathways:
* Pentose phosphate pathway; Pentose and glucuronate interconversions; Purine metabolism; Porphyrin metabolism; Terpenoid backbone biosynthesis
